Organism: Botrytis porri. Proteins placed by automatic annotation (unreviewed entries).

Other members. Genes: BPOR_0101g00180 (A0A4Z1KYJ4), BPOR_0053g00120 (A0A4Z1L1S4)

Pathway: selenocysteinyl-tRNA(Sec) biosynthesis (aminoacyl-trna biosynthesis) in Botrytis porri.
